MapMan bin: Protein homeostasis > proteolysis > serine-type peptidase activities > chloroplast Clp-type protease complex > plant-specific stabilizing component ClpT
Species: Sorghum bicolor
Database: MapMan bin assignment (PLAZA 5.0)
Identifier: 19.4.2.9.3
Parent bin: Protein homeostasis > proteolysis > serine-type peptidase activities > chloroplast Clp-type protease complex

Genes assigned to this bin (1):
- LOC8078852 (ATP-dependent Clp protease ATP-binding subunit CLPT1, chloroplastic)
